# Photosynthesis > photophosphorylation > linear electron flow > ferredoxin-NADP reductase (FNR) activity > FNR membrane-tethering > FNR-interacting protein (TIC62)

Organism: Phyllostachys edulis
Source: MapMan bin assignment (PLAZA 5.0)

Genes assigned to this bin (1):
- PH02Gene37798

Identifier: 1.1.5.2.2.2
Parent bin: Photosynthesis > photophosphorylation > linear electron flow > ferredoxin-NADP reductase (FNR) activity > FNR membrane-tethering
